Inositol phosphate metabolism - Ferrovum myxofaciens
KEGG pathway fmy00562
Organism: Ferrovum myxofaciens (Prokaryotes > Bacteria > Betaproteobacteria > Ferrovum)
The steps and any description are KEGG's general ones. This genome's genes are matched to them by orthology.
Class: Metabolism > Carbohydrate metabolism

Reactions:
- 1D-myo-Inositol 3-phosphate => myo-Inositol. 1D-myo-Inositol 3-phosphate + H2O <=> myo-Inositol + Orthophosphate (R01187, EC 3.1.3.25). Catalysed by myo-inositol-1(or 4)-monophosphatase: HO273_10345.
- 1-Phosphatidyl-D-myo-inositol => Inositol 1-phosphate. 1-Phosphatidyl-D-myo-inositol + H2O <=> Inositol 1-phosphate + 1,2-Diacyl-sn-glycerol (R03332, EC 3.1.4.3). Catalysed by phospholipase C: HO273_08280.
- Inositol 1-phosphate => myo-Inositol. Inositol 1-phosphate + H2O <=> myo-Inositol + Orthophosphate (R01185, EC 3.1.3.25). Catalysed by myo-inositol-1(or 4)-monophosphatase: HO273_10345.
- Glycerone phosphate => D-Glyceraldehyde 3-phosphate. D-Glyceraldehyde 3-phosphate <=> Glycerone phosphate (R01015, EC 5.3.1.1). Catalysed by triosephosphate isomerase (TIM): HO273_09435.
- myo-Inositol 4-phosphate => myo-Inositol. myo-Inositol 4-phosphate + H2O <=> myo-Inositol + Orthophosphate (R01186, EC 3.1.3.25). Catalysed by myo-inositol-1(or 4)-monophosphatase: HO273_10345.
